Organism: Oryza brachyantha
Source: MapMan bin assignment (PLAZA 5.0)

Genes assigned to this bin (2):
- LOC102721888 (phospholipase D zeta 1-like)
- OB05G21270

MapMan bin: Lipid metabolism > lipid degradation > phospholipase activities > phospholipase D activities > phospholipase D (PLD-zeta)
Identifier: 5.7.2.4.5
Parent bin: Lipid metabolism > lipid degradation > phospholipase activities > phospholipase D activities
